Organism: Gordonia hirsuta DSM 44140 = NBRC 16056. Proteins placed by automatic annotation (unreviewed entries).

Member: cytochrome-c oxidase (EC 7.1.1.9). Genes: ctaD (GOHSU_04_00570, L7L837)
  4 Fe(II)-[cytochrome c] + O2 + 8 H(+)(in) = 4 Fe(III)-[cytochrome c] + 2 H2O + 4 H(+)(out) [RHEA:11436]

Pathway: oxidative phosphorylation (energy metabolism) in Gordonia hirsuta DSM 44140 = NBRC 16056.
